# Flagellar assembly - Pantoea jilinensis
KEGG pathway pji02040
Organism: Pantoea jilinensis (Prokaryotes > Bacteria > Enterobacteria > Pantoea)
Projected from a reference pathway through KEGG orthologs, so not all of it need apply to this organism.
Only part of this genome's gene assignments is listed here.
Class: Cellular Processes > Cell motility

Genes:
- flgA (KTJ90_12100): flagellar basal body P-ring formation protein FlgA [K02386]
- flgB (KTJ90_12095): flagellar basal-body rod protein FlgB [K02387]
- flgC (KTJ90_12090): flagellar basal-body rod protein FlgC [K02388]
- flgD (KTJ90_12085): flagellar basal-body rod modification protein FlgD [K02389]
- flgE (KTJ90_12080): flagellar hook protein FlgE [K02390]
- flgG (KTJ90_12070): flagellar basal-body rod protein FlgG [K02392]
- flgH (KTJ90_12065): flagellar L-ring protein FlgH [K02393]
- flgJ (KTJ90_12055): peptidoglycan hydrolase FlgJ [K02395]
- flgK (KTJ90_12050): flagellar hook-associated protein 1 [K02396]
- flgL (KTJ90_12045): flagellar hook-associated protein 3 FlgL [K02397]
- flgM (KTJ90_12105): anti-sigma-28 factor FlgM [K02398]
- flgN (KTJ90_12110): flagellar biosynthesis protein FlgN [K02399]
- flhA (KTJ90_07860): flagellar biosynthesis protein FlhA [K02400]
- flhB (KTJ90_07855): flagellar type III secretion system protein FlhB [K02401]
- flhC (KTJ90_07795): flagellar transcriptional regulator FlhC [K02402]
- flhD (KTJ90_07790): flagellar transcriptional regulator FlhD [K02403]
- KTJ90_07665: RNA polymerase sigma factor FliA [K02405]
- KTJ90_07650: FliC/FljB family flagellin [K02406]
- KTJ90_19170: flagellin [K02406]
- fliD (KTJ90_07645): flagellar hook-associated protein 2 [K02407]
- fliE (KTJ90_07515): flagellar hook-basal body complex protein FliE [K02408]
- fliF (KTJ90_07510): flagellar M-ring protein FliF [K02409]
- fliG (KTJ90_07505): flagellar motor switch protein FliG [K02410]
- fliH (KTJ90_07500): flagellar assembly protein FliH [K02411]
- fliI (KTJ90_07495): flagellum-specific ATP synthase FliI [K02412; EC 7.4.2.8]
- fliJ (KTJ90_07490): flagellar protein FliJ [K02413]
- fliL (KTJ90_07480): flagellar protein FliL [K02415]
- fliM (KTJ90_07475): flagellar motor switch protein FliM [K02416]
- fliN (KTJ90_07470): flagellar motor switch protein FliN [K02417]
- fliO (KTJ90_07465): flagellar biosynthetic protein FliO [K02418]
- fliP (KTJ90_07460): flagellar type III secretion system pore protein FliP [K02419]
- fliQ (KTJ90_07455): flagellar biosynthesis protein FliQ [K02420]
- fliR (KTJ90_07450): flagellar type III secretion system protein FliR [K02421]
- fliS (KTJ90_07640): flagellar secretion chaperone FliS [K02422]
- fliT (KTJ90_07635): flagellar protein FliT [K02423]
- tcyJ (KTJ90_07680): cystine ABC transporter substrate-binding protein [K02424]
- fliZ (KTJ90_07670): regulator of sigma S factor FliZ [K02425]
- motA (KTJ90_07800): flagellar motor stator protein MotA [K02556]
- motB (KTJ90_07805): flagellar motor protein MotB [K02557]
- rpoD (KTJ90_03025): RNA polymerase primary sigma factor [K03086]
- rpoN (KTJ90_17100): RNA polymerase factor sigma-54 [K03092]
